# Chlorocyclohexane and chlorobenzene degradation - Pedobacter ginsengisoli
KEGG pathway pgs00361
Organism: Pedobacter ginsengisoli (Prokaryotes > Bacteria > Bacteroidota > Pedobacter)
The steps and any description are KEGG's general ones. This genome's genes are matched to them by orthology.
Only part of this genome's gene assignments is listed here.
Class: Metabolism > Xenobiotics biodegradation and metabolism

## Reactions
- 2,5-Dichloro-carboxymethylenebut-2-en-4-olide => 2,5-Dichloro-4-oxohex-2-enedioate. 2,5-Dichloro-carboxymethylenebut-2-en-4-olide + H2O <=> 2,5-Dichloro-4-oxohex-2-enedioate (R06835, EC 3.1.1.45). Catalysed by carboxymethylenebutenolidase: CPT03_07930.
- cis-2-Chloro-4-carboxymethylenebut-2-en-1,4-olide => 2-Chloromaleylacetate. cis-2-Chloro-4-carboxymethylenebut-2-en-1,4-olide + H2O <=> 2-Chloromaleylacetate (R05511, EC 3.1.1.45). Catalysed by carboxymethylenebutenolidase: CPT03_07930.
- trans-4-Carboxymethylenebut-2-en-4-olide => 2-Maleylacetate. trans-4-Carboxymethylenebut-2-en-4-olide + H2O <=> 2-Maleylacetate (R06838, EC 3.1.1.45). Catalysed by carboxymethylenebutenolidase: CPT03_07930.
- cis-4-Carboxymethylenebut-2-en-4-olide => 2-Maleylacetate. cis-4-Carboxymethylenebut-2-en-4-olide + H2O <=> 2-Maleylacetate (R03893, EC 3.1.1.45). Catalysed by carboxymethylenebutenolidase: CPT03_07930.
- Protoanemonin => cis-Acetylacrylate. Protoanemonin + H2O <=> cis-Acetylacrylate (R05510, EC 3.1.1.45). Catalysed by carboxymethylenebutenolidase: CPT03_07930.
- 2,3,5-Trichlorodienelactone => 2,3,5-Trichloromaleylacetate. 2,3,5-Trichlorodienelactone + H2O <=> 2,3,5-Trichloromaleylacetate (R09136, EC 3.1.1.45). Catalysed by carboxymethylenebutenolidase: CPT03_07930.
